MapMan bin: Photosynthesis > photorespiration > aminotransferase activities > glutamate-glyoxylate transaminase
Species: Coffea canephora
Database: MapMan bin assignment (PLAZA 5.0)
Identifier: 1.3.3.1
Parent bin: Photosynthesis > photorespiration > aminotransferase activities

Genes assigned to this bin (1):
- Cc11_g15580
